L-methionine biosynthesis via salvage pathway in Methylobacterium terrae

Class: Amino-acid biosynthesis. Proteins placed by automatic annotation (unreviewed entries).

Sub-pathway: S-methyl-5-thio-alpha-D-ribose 1-phosphate from S-methyl-5'-thioadenosine (phosphorylase route)
Step 1 of 1: S-methyl-5'-thioadenosine phosphorylase (EC 2.4.2.28). Genes: mtnP (DK419_11560, A0A2U8WMY0)
  S-methyl-5'-thioadenosine + phosphate = 5-(methylsulfanyl)-alpha-D-ribose 1-phosphate + adenine [RHEA:11852]

Sub-pathway: L-methionine from S-methyl-5-thio-alpha-D-ribose 1-phosphate
Step 1 of 6: S-methyl-5-thioribose-1-phosphate isomerase (EC 5.3.1.23). Genes: mtnA (DK419_07115, A0A2U8WIW7)
  5-(methylsulfanyl)-alpha-D-ribose 1-phosphate = 5-(methylsulfanyl)-D-ribulose 1-phosphate [RHEA:19989]
  5-deoxy-alpha-D-ribose 1-phosphate = 5-deoxy-D-ribulose 1-phosphate [RHEA:61296]
